1,6-anhydro-N-acetylmuramate degradation in Streptomyces triticirhizae

Class: Amino-sugar metabolism. Proteins placed by automatic annotation (unreviewed entries).

Member: anhydro-N-acetylmuramic acid kinase (EC 2.7.1.170). Genes: anmK (EBN88_18410, A0A3M2LMJ3)
  1,6-anhydro-N-acetyl-beta-muramate + ATP + H2O = N-acetyl-D-muramate 6-phosphate + ADP + H(+) [RHEA:24952]
